Coenzyme A biosynthesis in Geobacter anodireducens

Class: Cofactor biosynthesis. Proteins placed by automatic annotation (unreviewed entries).

Sub-pathway: CoA from (R)-pantothenate
Step 1 of 5: pantothenate kinase (EC 2.7.1.33). Genes: coaX (SE37_04955, A0A0C1TRW7)
  (R)-pantothenate + ATP = (R)-4'-phosphopantothenate + ADP + H(+) [RHEA:16373]
Step 3 of 5: phosphopantothenoylcysteine decarboxylase (EC 4.1.1.36); phosphopantothenate--cysteine ligase (CTP) (EC 6.3.2.5). Genes: coaBC (SE37_09345, A0A0C1U511)
  N-[(R)-4-phosphopantothenoyl]-L-cysteine + H(+) = (R)-4'-phosphopantetheine + CO2 [RHEA:16793]
  (R)-4'-phosphopantothenate + L-cysteine + CTP = N-[(R)-4-phosphopantothenoyl]-L-cysteine + CMP + diphosphate + H(+) [RHEA:19397]
Step 4 of 5: pantetheine-phosphate adenylyltransferase (EC 2.7.7.3). Genes: coaD (SE37_08805, A0A0C1TTB4)
  (R)-4'-phosphopantetheine + ATP + H(+) = 3'-dephospho-CoA + diphosphate [RHEA:19801]
Step 5 of 5: dephospho-CoA kinase (EC 2.7.1.24). Genes: coaE (SE37_00470, A0A0C1QKS0)
  3'-dephospho-CoA + ATP = ADP + CoA + H(+) [RHEA:18245]
